Organism: Roseobacter litoralis Och 149. Proteins placed by automatic annotation (unreviewed entries).

Sub-pathway: phosphatidylglycerol from CDP-diacylglycerol
Step 2 of 2: phosphatidylglycerophosphatase (EC 3.1.3.27). Genes: pgpA (RLO149_c017880, F7ZIQ9)
  a 1,2-diacyl-sn-glycero-3-phospho-(1'-sn-glycero-3'-phosphate) + H2O = a 1,2-diacyl-sn-glycero-3-phospho-(1'-sn-glycerol) + phosphate [RHEA:33751]

Pathway: phosphatidylglycerol biosynthesis (phospholipid metabolism) in Roseobacter litoralis Och 149.
